Organism: Pelagibacterium lacus. Proteins placed by automatic annotation (unreviewed entries).

Sub-pathway: pyridoxal 5'-phosphate from pyridoxine 5'-phosphate
Step 1 of 1: pyridoxal 5'-phosphate synthase (EC 1.4.3.5). Genes: pdxH (DVH29_00960, A0A369WAX7)
  pyridoxine 5'-phosphate + O2 = pyridoxal 5'-phosphate + H2O2 [RHEA:15149]
  pyridoxamine 5'-phosphate + O2 + H2O = pyridoxal 5'-phosphate + H2O2 + NH4(+) [RHEA:15817]

Pathway: pyridoxal 5'-phosphate salvage (cofactor metabolism) in Pelagibacterium lacus.
